# Chromatin organisation > nucleosome remodeling > SWR1 chromatin remodeling complex > SWR1/NuA4-complexes shared module > recruitment factor component SWC4

Organism: Tarenaya hassleriana
Source: MapMan bin assignment (PLAZA 5.0)

Genes assigned to this bin (1):
- THA.LOC104802140

Identifier: 12.4.4.7.3
Parent bin: Chromatin organisation > nucleosome remodeling > SWR1 chromatin remodeling complex > SWR1/NuA4-complexes shared module
